Isoprenoid biosynthesis in Rhodospirillum rubrum ATCC 11170

Genome GCF_000013085.1 (Alphaproteobacteria); 10 of 18 orthologous groups present.

- GlpA, Glycerol-3-phosphate dehydrogenase (COG0578; EC 1.1.5.3): RRU_RS07830 (WP_011389262.1, 548 aa)
- GpsA, Glycerol-3-phosphate dehydrogenase (COG0240; EC 1.1.1.94): RRU_RS18450 (WP_011391318.1, 349 aa)
- DAK1, Dihydroxyacetone kinase (COG2376; EC 2.7.1.29;EC 2.7.1.121): RRU_RS06990 (WP_011389095.1, 334 aa), RRU_RS06995 (WP_011389096.1, 213 aa), RRU_RS07085 (WP_011389114.1, 215 aa), RRU_RS07090 (WP_011389115.1, 333 aa)
- Dxr, 1-deoxy-D-xylulose 5-phosphate reductoisomerase (COG0743; EC 1.1.1.267): RRU_RS08260 (WP_011389467.1, 400 aa)
- IspA, Geranylgeranyl pyrophosphate synthase (COG0142; EC 2.5.1.10): RRU_RS13530 (WP_014626423.1, 292 aa), RRU_RS15240 (WP_014626480.1, 341 aa), RRU_RS15405 (WP_011390731.1, 289 aa)
- IspD, 2-C-methyl-D-erythritol 4-phosphate cytidylyltransferase (COG1211; EC 2.7.7.60): RRU_RS08690 (WP_011389364.1, 384 aa)
- IspE, 4-diphosphocytidyl-2-C-methyl-D-erythritol 2-phosphate synthase (COG1947; EC 2.7.1.148): RRU_RS01385 (WP_011388016.1, 304 aa)
- IspF, 2-C-methyl-D-erythritol 2,4-cyclodiphosphate synthase (COG0245; EC 4.6.1.12): RRU_RS08690 (WP_011389364.1, 384 aa)
- IspG, 4-hydroxy-3-methylbut-2-enyl diphosphate synthase IspG/GcpE (COG0821; EC 1.17.7.1;EC 1.17.7.3): RRU_RS03890 (WP_011388505.1, 384 aa)
- IspH, 4-Hydroxy-3-methylbut-2-enyl diphosphate reductase IspH (COG0761; EC 1.17.7.4): RRU_RS00300 (WP_014625862.1, 324 aa)
Not found in this genome: GldA (COG0371), PksG (COG3425), HMG1 (COG1257), ERG12 (COG1577), ERG8 (COG3890), MVD1 (COG3407), Idi (COG1443), LldD (COG1304)
